# Carbon fixation in photosynthetic organisms - Luteibacter anthropi
KEGG pathway lanh00710
Organism: Luteibacter anthropi (Prokaryotes > Bacteria > other Gammaproteobacteria > Luteibacter)
Projected from a reference pathway through KEGG orthologs, so not all of it need apply to this organism.
Class: Metabolism > Energy metabolism

[CAM (Crassulacean acid metabolism), dark (module M00168, complete in this genome)]
1. Phosphoenolpyruvate + CO2 => Oxaloacetate. Orthophosphate + Oxaloacetate <=> H2O + Phosphoenolpyruvate + CO2 (R00345, EC 4.1.1.31). Catalysed by phosphoenolpyruvate carboxylase: ppc (KR767_10265).
2. Oxaloacetate => (S)-Malate. (S)-Malate + NAD+ <=> Oxaloacetate + NADH + H+ (R00342, EC 1.1.1.37). Catalysed by malate dehydrogenase: KR767_14820.

[Reductive pentose phosphate cycle (Calvin cycle) (module M00165, partly present)]
1. CO2 + D-Ribulose 1,5-bisphosphate => 3-Phospho-D-glycerate. Reaction R00024. No gene is listed for this step.
2. 3-Phospho-D-glycerate => 3-Phospho-D-glyceroyl phosphate. ATP + 3-Phospho-D-glycerate <=> ADP + 3-Phospho-D-glyceroyl phosphate (R01512, EC 2.7.2.3). Catalysed by phosphoglycerate kinase: KR767_02990.
3. 3-Phospho-D-glyceroyl phosphate => D-Glyceraldehyde 3-phosphate. D-Glyceraldehyde 3-phosphate + Orthophosphate + NAD+ <=> 3-Phospho-D-glyceroyl phosphate + NADH + H+ (R01061, EC 1.2.1.12). Catalysed by glyceraldehyde 3-phosphate dehydrogenase (phosphorylating): gap (KR767_03050).
4. D-Glyceraldehyde 3-phosphate <=> Glycerone phosphate (R01015, EC 5.3.1.1). Catalysed by triosephosphate isomerase (TIM): tpiA (KR767_20240).
5. D-Glyceraldehyde 3-phosphate + Glycerone phosphate => D-Fructose 1,6-bisphosphate. D-Fructose 1,6-bisphosphate <=> Glycerone phosphate + D-Glyceraldehyde 3-phosphate (R01068, EC 4.1.2.13). Catalysed by fructose-bisphosphate aldolase, class I: KR767_03030; fructose-bisphosphate aldolase, class I: KR767_13755.
6. D-Fructose 1,6-bisphosphate => D-Fructose 6-phosphate. D-Fructose 1,6-bisphosphate + H2O <=> D-Fructose 6-phosphate + Orthophosphate (R00762, EC 3.1.3.11). Catalysed by fructose-1,6-bisphosphatase I: KR767_06385.
7. D-Fructose 6-phosphate + D-Glyceraldehyde 3-phosphate <=> D-Erythrose 4-phosphate + D-Xylulose 5-phosphate (R01067, EC 2.2.1.1). Catalysed by transketolase: tkt (KR767_03010).
8. D-Erythrose 4-phosphate + Glycerone phosphate => Sedoheptulose 1,7-bisphosphate. Sedoheptulose 1,7-bisphosphate <=> Glycerone phosphate + D-Erythrose 4-phosphate (R01829, EC 4.1.2.13). Catalysed by fructose-bisphosphate aldolase, class I: KR767_03030; fructose-bisphosphate aldolase, class I: KR767_13755.
9. From the product of step 7: D-Erythrose 4-phosphate + D-Fructose 6-phosphate => Sedoheptulose 7-phosphate + D-Glyceraldehyde 3-phosphate. Sedoheptulose 7-phosphate + D-Glyceraldehyde 3-phosphate <=> D-Erythrose 4-phosphate + D-Fructose 6-phosphate (R08575, EC 2.2.1.2). Catalysed by transaldolase: tal (KR767_08930).
10. From the product of step 8: Sedoheptulose 1,7-bisphosphate => Sedoheptulose 7-phosphate. Reaction R01845. No gene is listed for this step.
11. Sedoheptulose 7-phosphate + D-Glyceraldehyde 3-phosphate <=> D-Ribose 5-phosphate + D-Xylulose 5-phosphate (R01641, EC 2.2.1.1). Catalysed by transketolase: tkt.
12. D-Ribose 5-phosphate <=> D-Ribulose 5-phosphate (R01056, EC 5.3.1.6). Catalysed by ribose 5-phosphate isomerase A: rpiA (KR767_04715).
13. From the product of step 11: D-Xylulose 5-phosphate => D-Ribulose 5-phosphate. D-Ribulose 5-phosphate <=> D-Xylulose 5-phosphate (R01529, EC 5.1.3.1). Catalysed by ribulose-phosphate 3-epimerase: rpe (KR767_03765).
14. D-Ribulose 5-phosphate => D-Ribulose 1,5-bisphosphate. Reaction R01523. No gene is listed for this step.

[Further reactions]
(S)-Malate <=> Pyruvate + CO2. (S)-Malate + NADP+ <=> Pyruvate + CO2 + NADPH + H+ (R00216, EC 1.1.1.40). Catalysed by malate dehydrogenase (oxaloacetate-decarboxylating)(NADP+): KR767_09170.

[Modules complete in this genome]
CAM (Crassulacean acid metabolism), dark (M00168)
